Tricarboxylic acid cycle in Bacteroides graminisolvens DSM 19988 = JCM 15093

Class: Carbohydrate metabolism. Proteins placed by automatic annotation (unreviewed entries).

Sub-pathway: (S)-malate from fumarate
Step 1 of 1: fumarate hydratase (EC 4.2.1.2). Genes: fumC (JCM15093_433, A0A069CXL7)
  (S)-malate = fumarate + H2O [RHEA:12460]

Sub-pathway: isocitrate from oxaloacetate
Step 1 of 2: citrate synthase (unknown stereospecificity) (EC 2.3.3.16); citrate (Si)-synthase (EC 2.3.3.1). Genes: JCM15093_3193 (A0A069D4U1)
  oxaloacetate + acetyl-CoA + H2O = citrate + CoA + H(+) [RHEA:16845]
Step 2 of 2: aconitate hydratase (EC 4.2.1.3). Genes: JCM15093_3195 (A0A069D6D9)
  citrate = D-threo-isocitrate [RHEA:10336]

Sub-pathway: succinate from succinyl-CoA (ligase route)
Step 1 of 1: succinate--CoA ligase (ADP-forming) (EC 6.2.1.5); succinate--CoA ligase (GDP-forming) (EC 6.2.1.4). Genes: sucC (JCM15093_347, A0A069CYY2)
  succinate + ATP + CoA = succinyl-CoA + ADP + phosphate [RHEA:17661]
  GTP + succinate + CoA = succinyl-CoA + GDP + phosphate [RHEA:22120]
